# Amino acid metabolism > biosynthesis > glutamate family > glutamate-derived amino acids > arginine > carbamoyl phosphate synthetase heterodimer > large subunit

Organism: Tripterygium wilfordii
Source: MapMan bin assignment (PLAZA 5.0)

Genes assigned to this bin (2):
- TWI31G0613
- TWI75G0848

Identifier: 4.1.1.1.2.1.1
Parent bin: Amino acid metabolism > biosynthesis > glutamate family > glutamate-derived amino acids > arginine > carbamoyl phosphate synthetase heterodimer
